tgfb1a
Organism: Danio rerio

Receptors in cell-cell communication lists:
1. acvr1ba+tgfbr2a: listed by CellChatDB; TGFb signalling; secreted signaling; PMID 27449815
2. acvr1ba+tgfbr2b: listed by CellChatDB; TGFb signalling; secreted signaling; PMID 27449815
3. acvr1bb+tgfbr2a: listed by CellChatDB; TGFb signalling; secreted signaling; PMID 27449815
4. acvr1bb+tgfbr2b: listed by CellChatDB; TGFb signalling; secreted signaling; PMID 27449815
5. acvr1ca+tgfbr2a: listed by CellChatDB; TGFb signalling; secreted signaling; PMID 27449815
6. acvr1ca+tgfbr2b: listed by CellChatDB; TGFb signalling; secreted signaling; PMID 27449815
7. acvr1cb+tgfbr2a: listed by CellChatDB; TGFb signalling; secreted signaling; PMID 27449815
8. acvr1cb+tgfbr2b: listed by CellChatDB; TGFb signalling; secreted signaling; PMID 27449815
9. acvr1l: listed by ConnectomeDB2025; inferred from the human pair; PMID 29376829
10. acvrl1: listed by ConnectomeDB2025; inferred from the human pair; PMID 10716993
11. cdcp1a: listed by ConnectomeDB2025; inferred from the human pair; PMID 31302030
12. itga8: listed by ConnectomeDB2025; inferred from the human pair; PMID 12415008
13. itgav: listed by ConnectomeDB2025; inferred from the human pair; PMID 11970960, 25383667, 27033701, 28117447, 31955848
14. itgb1a: listed by ConnectomeDB2025; inferred from the human pair; PMID 12415008
15. itgb6: listed by ConnectomeDB2025; inferred from the human pair; PMID 10025398, 25383667, 28117447
16. itgb8: listed by ConnectomeDB2025; inferred from the human pair; PMID 11970960, 27033701, 31955848
17. sdc2: listed by ConnectomeDB2025; inferred from the human pair; PMID 14976204
18. tgfbr1a+tgfbr2a: listed by CellChatDB; TGFb signalling; secreted signaling; KEGG: mmu04350
19. tgfbr1a+tgfbr2b: listed by CellChatDB; TGFb signalling; secreted signaling; KEGG: mmu04350
20. tgfbr1b: listed by ConnectomeDB2025; inferred from the human pair; PMID 39095854, 40011426
21. tgfbr1b+tgfbr2a: listed by CellChatDB; TGFb signalling; secreted signaling; KEGG: mmu04350
22. tgfbr1b+tgfbr2b: listed by CellChatDB; TGFb signalling; secreted signaling; KEGG: mmu04350
23. tgfbr2b: listed by ConnectomeDB2025; inferred from the human pair; PMID 10716993
24. tgfbr3: listed by ConnectomeDB2025; inferred from the human pair; PMID 11382746, 19842711
25. vasna: listed by ConnectomeDB2025; inferred from the human pair; PMID 15247411